MapMan bin: RNA processing > pre-mRNA splicing > U2-type-intron-specific major spliceosome > U2 small nuclear ribonucleoprotein particle (snRNP) > pre-mRNA splicing factor (SPF31)
Species: Daucus carota
Database: MapMan bin assignment (PLAZA 5.0)
Identifier: 16.2.1.2.7
Parent bin: RNA processing > pre-mRNA splicing > U2-type-intron-specific major spliceosome > U2 small nuclear ribonucleoprotein particle (snRNP)

Genes assigned to this bin (1):
- DCAR_014060
